Organism: Davidia involucrata
Source: MapMan bin assignment (PLAZA 5.0)

Genes assigned to this bin (1):
- Dinv34556

MapMan bin: Phytohormone action > strigolactone > biosynthesis > carotenoid isomerase (DWARF27)
Identifier: 11.9.1.1
Parent bin: Phytohormone action > strigolactone > biosynthesis
